Organism: Spodoptera exigua. Proteins placed by automatic annotation (unreviewed entries).

Sub-pathway: S-adenosylmethioninamine from S-adenosyl-L-methionine
Step 1 of 1: adenosylmethionine decarboxylase (EC 4.1.1.50). Genes: HW555_002740 (A0A835L9Z3)
  S-adenosyl-L-methionine + H(+) = S-adenosyl 3-(methylsulfanyl)propylamine + CO2 [RHEA:15981]

Pathway: S-adenosylmethioninamine biosynthesis (amine and polyamine biosynthesis) in Spodoptera exigua.
